Sphingolipid metabolism in Vanrija humicola

Class: Lipid metabolism. Proteins placed by automatic annotation (unreviewed entries).

Other members. Genes: VHUM_01781 (A0A7D8V0W3)
